Cell wall biosynthesis in Vagococcus fluvialis DSM 5731
Subsystem of AGORA2 Vagococcus fluvialis DSM 5731, a genome-scale metabolic model of Vagococcus fluvialis DSM 5731, version 2.01. It holds 63 reactions and 26 genes.

1. CDP-glycerol polyglycerophosphate glycerophosphotransferase (CDPGLYCGPT)
   N-Acetyl-beta-D-mannosaminyl-1,4-N-acetyl-D- glucosaminyldiphosphoundecaprenol + 45 CDPglycerol ⇌ 45 CMP + 45 H+ + Prenol-45n teichoic acid  (cytosol)
   Genes: (DFR54_RS06275 or DFR54_RS06575) and DFR54_RS06560

2. D-alanine-polyphosphoribitol ligase (ALAPGPL)
   45 D-alanine + 45 ATP + Prenol-45n teichoic acid → 45 AMP + 45 H2O + 45 Diphosphate + Prenol-45n teichoic acid-alanine substituted  (cytosol)
   Genes: dltA [DFR54_RS11750] and unknown gene and dltD [DFR54_RS11765] and dltB [DFR54_RS11755]

3. Teichoic acid D-alanine substituted export (TECAAE)
   Peptidoglycan polymer (n-1 subunits) + Prenol-45n teichoic acid-alanine substituted ⇌ glycerol teichoic acid (n=45), linked, D-ala substituted + Undecaprenyl phosphate  (cytosol)
   Genes: DFR54_RS06580 and DFR54_RS06565

4. UDP-N-acetylglucosamine:undecaprenylphosphate N-acetylglucosamine -1-phosphate transferase (ACGAMT), EC 2.7.8.33
   UDP-N-acetyl-alpha-D-glucosamine(2-) + Undecaprenyl phosphate → UMP + Undecaprenyl diphospho N-acetyl-glucosamine  (cytosol)
   Genes: DFR54_RS06590

5. Minor teichoic acid synthesis (n=30) (TECA4S)
   H2O + 30 UDP-N-acetyl-D-galactosamine(2-) + 30 UDPglucose ⇌ minor teichoic acid (acetylgalactosamine glucose phosphate, n=30) + 30 UDP + 30 UMP  (cytosol)

6. phospho-N-acetylmuramoyl-pentapeptide-transferase (gamma-glutamate) (PAPPT2), EC 2.7.8.13
   UDP-N-acetylmuramoyl-L-alanyl-gamma-D-glutamyl-L-lysyl-D-alanyl-D-alanine + Undecaprenyl phosphate → Undecaprenyl-diphospho-N-acetylmuramoyl-L-alanyl-gamma-D-glutamyl-L-lysyl-D-alanyl-D-alanine + UMP  (cytosol)
   Genes: mraY [DFR54_RS07105]

7. UDP-N-acetylglucosamine-N-acetylmuramyl-(pentapeptide)pyrophosphoryl-undecaprenol N-acetylglucosamine transferase (UAGPT2), EC 2.4.1.227
   Undecaprenyl-diphospho-N-acetylmuramoyl-L-alanyl-gamma-D-glutamyl-L-lysyl-D-alanyl-D-alanine + UDP-N-acetyl-alpha-D-glucosamine(2-) → H+ + Undecaprenyl-diphospho-N-acetylmuramoyl-(N-acetylglucosamine)-L-alanyl-gamma-D-glutamyl-L-lysyl-D-alanyl-D-alanine + UDP  (cytosol)
   Genes: murG [DFR54_RS07095]

8. glutamine synthetase (uaaGgla) (GLNSP2), EC 6.3.1.2
   ATP + Ammonium + Undecaprenyl-diphospho-N-acetylmuramoyl-(N-acetylglucosamine)-L-alanyl-gamma-D-glutamyl-L-lysyl-D-alanyl-D-alanine → ADP + H+ + phosphate + Undecaprenyl-diphospho-N-acetylmuramoyl-(N-acetylglucosamine)-L-alanyl-D-isoglutaminyl-L-lysyl-D-alanyl-D-alanine  (cytosol)
   Genes: glnA [DFR54_RS01395]

9. phospho-N-acetylmuramoyl-pentapeptide-transferase (meso-2,6-diaminopimelate) (PAPPT3), EC 2.7.8.13
   Undecaprenyl phosphate + UDP-N-acetylmuramoyl-L-alanyl-D-glutamyl-meso-2,6-diaminopimeloyl-D-alanyl-D-alanine → Undecaprenyl-diphospho-N-acetylmuramoyl-L-alanyl-D-glutamyl-meso-2,6-diaminopimeloyl-D-alanyl-D-alanine + UMP  (cytosol)
   Genes: mraY [DFR54_RS07105]

10. UDP-N-acetylglucosamine-N-acetylmuramyl-(pentapeptide)pyrophosphoryl-undecaprenol N-acetylglucosamine transferase (UAGPT3), EC 2.4.1.227
   UDP-N-acetyl-alpha-D-glucosamine(2-) + Undecaprenyl-diphospho-N-acetylmuramoyl-L-alanyl-D-glutamyl-meso-2,6-diaminopimeloyl-D-alanyl-D-alanine → H+ + Undecaprenyl-diphospho-N-acetylmuramoyl-(N-acetylglucosamine)-L-ala-D-glu-meso-2,6-diaminopimeloyl-D-ala-D-ala + UDP  (cytosol)
   Genes: murG [DFR54_RS07095]

11. glutamine synthetase (uaagmda) (GLNSP3), EC 6.3.1.2
   ATP + Ammonium + Undecaprenyl-diphospho-N-acetylmuramoyl-(N-acetylglucosamine)-L-ala-D-glu-meso-2,6-diaminopimeloyl-D-ala-D-ala → ADP + H+ + phosphate + Undecaprenyl-diphospho-N-acetylmuramoyl-(N-acetylglucosamine)-L-alanyl-D-glutaminyl-meso-2,6-diaminopimeloyl-D-alanyl-D-alanine  (cytosol)
   Genes: glnA [DFR54_RS01395]

12. Peptidoglycan subunit synthesis (PEPGLY)
   Peptidoglycan polymer (n-1 subunits) + H+ + Undecaprenyl-diphospho-N-acetylmuramoyl-(N-acetylglucosamine)-L-ala-D-glu-meso-2,6-diaminopimeloyl-D-ala-D-ala → Peptidoglycan polymer (n subunits) + CO2 + Undecaprenyl diphosphate  (cytosol)
   Genes: DFR54_RS04360 or DFR54_RS11200 or DFR54_RS07975

13. undecaprenyl-diphosphatase (UDCPDP), EC 3.6.1.27
   H2O + Undecaprenyl diphosphate → H+ + phosphate + Undecaprenyl phosphate  (cytosol)
   Genes: DFR54_RS01310

14. Teichoic acid glucose substituted export (TECAGE)
   Peptidoglycan polymer (n-1 subunits) + Prenol-45n teichoic acid-glucose substituted ⇌ glycerol teichoic acid (n=45), linked, glucose substituted + Undecaprenyl phosphate  (cytosol)
   Genes: DFR54_RS06565 and DFR54_RS06580

15. Teichoic acid unsubstituted export (TECAUE)
   Peptidoglycan polymer (n-1 subunits) + Prenol-45n teichoic acid ⇌ glycerol teichoic acid (n=45), linked, unsubstituted + Undecaprenyl phosphate  (cytosol)
   Genes: DFR54_RS06565 and DFR54_RS06580

16. Polyglycerol-phosphate alpha-glucosyltransferase (PGPGT)
   Prenol-45n teichoic acid + 45 UDPglucose ⇌ 45 H+ + Prenol-45n teichoic acid-glucose substituted + 45 UDP  (cytosol)

17. glucosamine-1-phosphate N-acetyltransferase (G1PACT), EC 2.3.1.157
   Acetyl-CoA + D-Glucosamine 1-phosphate → N-Acetyl-D-glucosamine 1-phosphate + CoA + H+  (cytosol)
   Genes: glmU [DFR54_RS02120] and glmU [DFR54_RS02120]

18. glutamine synthetase (uaaAgld) (GLNSP1), EC 6.3.1.2
   ATP + Ammonium + Undecaprenyl-diphospho-N-acetylmuramoyl-(N-acetylglucosamine)-L-alanyl-D-glutamyl-L-lysyl-D-alanyl-D-alanine → ADP + H+ + phosphate + Undecaprenyl-diphospho-N-acetylmuramoyl-(N-acetylglucosamine)-L-alanyl-D-glutaminyl-L-lysyl-D-alanyl-D-alanine  (cytosol)
   Genes: glnA [DFR54_RS01395]

19. Hexadecanoyl(palmitoyl)-glycerol-3-phosphate O-acyltransferase (HDG3PACT)
   Glycerol 3-phosphate + fa6coa,Iso-C16:0 CoA Isohexadecanoyl-CoA ⇌ 1-hexadecanoyl-sn-glycerol 3-phosphate + CoA  (cytosol)
   Genes: plsY [DFR54_RS10180] and plsX [DFR54_RS04525]

20. isoheptadecanoyl-UDP-glucosyltransferase (monoglucosyl) (IHDUDPMG)
   1,2-Diisoheptadecanoyl-sn-glycerol + UDPglucose ⇌ H+ + Monoglucosyl-1,2 diisoheptadecanoylglycerol + UDP  (cytosol)

21. isoheptadecanoyl-UDP-glucosyltransferase (diglucosyl) (IHDUDPG)
   Monoglucosyl-1,2 diisoheptadecanoylglycerol + UDPglucose ⇌ Diglucosyl-1,2 diisoheptadecanoylglycerol + H+ + UDP  (cytosol)

22. isoheptadecanoyl-lipoteichoic acid synthesis (n=24), linked, unsubstituted (TECA1SI17), EC 2.7.8.12
   24 CDPglycerol + Diglucosyl-1,2 diisoheptadecanoylglycerol ⇌ 24 CMP + 24 H+ + Isoheptadecanoyllipoteichoic acid (n=24), linked, unsubstituted  (cytosol)
   Genes: DFR54_RS06560

23. Isoheptadecanoyl-lipoteichoic acid synthesis n=24 linked glucose substituted (TECA2SI17)
   Isoheptadecanoyllipoteichoic acid (n=24), linked, unsubstituted + 24 UDPglucose ⇌ 24 H+ + Isoheptadecanoyllipoteichoic acid (n=24), linked, glucose substituted + 24 UDP  (cytosol)

24. Isoheptadecanoyl-lipoteichoic acid synthesis n=24 unlinked D-alanine substituted (TECA3SI17)
   24 D-alanine + 24 ATP + Isoheptadecanoyllipoteichoic acid (n=24), linked, unsubstituted → 24 AMP + 24 H2O + Isoheptadecanoyllipoteichoic acid (n=24), linked, D-alanine substituted + 24 Diphosphate  (cytosol)
   Genes: dltD [DFR54_RS11765]

25. isoheptadecanoyl-lipoteichoic acid synthesis (n=24), linked, N-acetylglucosamine substituted (TECA5SI17), EC 2.7.8.-
   Isoheptadecanoyllipoteichoic acid (n=24), linked, unsubstituted + 24 UDP-N-acetyl-alpha-D-glucosamine(2-) ⇌ 24 H+ + Isoheptadecanoyllipoteichoic acid (n=24), linked, N-acetyl-D-glucosamine + 24 UDP  (cytosol)
   Genes: DFR54_RS06590

26. phosphoglucosamine mutase (PGAMT), EC 5.4.2.10
   D-Glucosamine 1-phosphate ⇌ D-Glucosamine 6-phosphate  (cytosol)
   Genes: glmM [DFR54_RS01375] or DFR54_RS08055

27. Stearoyl-glycerol-3-phosphate O-acyltransferase (SGAT)
   Glycerol 3-phosphate + Stearoyl-CoA (n-C18:0CoA) → 1-octadecanoyl-sn-glycerol 3-phosphate + CoA  (cytosol)
   Genes: plsX [DFR54_RS04525] and plsY [DFR54_RS10180]

28. Stearoyl-UDP-glucosyltransferase monoglucosyl (SUDPMGT)
   1,2-Diacyl-sn-glycerol (dioctadecanoyl, n-C18:0) + UDPglucose → H+ + Monoglucosyl-1,2 distearoylglycerol + UDP  (cytosol)

29. Stearoyl-UDP-glucosyltransferase diglucosyl (SUDPDGT)
   Monoglucosyl-1,2 distearoylglycerol + UDPglucose → Diglucosyl-1,2 distearoylglycerol + H+ + UDP  (cytosol)

30. stearoyl-lipoteichoic acid synthesis (n=24), linked, unsubstituted (TECA1S180), EC 2.7.8.12
   24 CDPglycerol + Diglucosyl-1,2 distearoylglycerol ⇌ 24 CMP + 24 H+ + Stearoyllipoteichoic acid (n=24), linked, unsubstituted  (cytosol)
   Genes: DFR54_RS06560

31. Stearoyl-lipoteichoic acsd synthesis n=24 linked glucose substituted (TECA2S180)
   Stearoyllipoteichoic acid (n=24), linked, unsubstituted + 24 UDPglucose ⇌ 24 H+ + Stearoyllipoteichoic acid (n=24), linked, glucose substituted + 24 UDP  (cytosol)

32. Stearoyl-lipoteichoic acid synthesis n=24 unlinked D-alanine substituted (TECA3S180)
   24 D-alanine + 24 ATP + Stearoyllipoteichoic acid (n=24), linked, unsubstituted → 24 AMP + 24 H2O + 24 Diphosphate + Stearoyllipoteichoic acid (n=24), linked, D-alanine substituted  (cytosol)
   Genes: dltD [DFR54_RS11765]

33. stearoyl-lipoteichoic acid synthesis (n=24), linked, N-acetylglucosamine substituted (TECA5S180), EC 2.7.8.-
   Stearoyllipoteichoic acid (n=24), linked, unsubstituted + 24 UDP-N-acetyl-alpha-D-glucosamine(2-) ⇌ 24 H+ + Stearoyllipoteichoic acid (n=24), linked, N-acetyl-D-glucosamine + 24 UDP  (cytosol)
   Genes: DFR54_RS06590

34. Tetradecanoyl-CoA(myristoyl)-glycerol-3-phosphate O-acyltransferase (TDG3PACT)
   Glycerol 3-phosphate + Tetradecanoyl-CoA (n-C14:0CoA) ⇌ 1-tetradecanoyl-sn-glycerol 3-phosphate + CoA  (cytosol)
   Genes: plsY [DFR54_RS10180] and plsX [DFR54_RS04525]

35. DTDP-4-Dehydrorhamnose 3, 5-Epimerase (TDPDRE), EC 5.1.3.13
   dTDP-4-dehydro-6-deoxy-alpha-D-glucose(2-) → dTDP-4-dehydro-6-deoxy-L-mannose(2-)  (cytosol)
   Genes: rfbC [DFR54_RS06475]

36. myristoyl-lipoteichoic acid synthesis (n=24), linked, unsubstituted (TECA1S140), EC 2.7.8.12
   24 CDPglycerol + Diglucosyl-1,2 dimyristoylglycerol ⇌ 24 CMP + 24 H+ + Myristoyllipoteichoic acid (n=24), linked, unsubstituted  (cytosol)
   Genes: DFR54_RS06560

37. Myristoyl-lipoteichoic acid synthesis n=24 unlinked D-alanine substituted (TECA3S140)
   24 D-alanine + 24 ATP + Myristoyllipoteichoic acid (n=24), linked, unsubstituted → 24 AMP + 24 H2O + Myristoyllipoteichoic acid (n=24), linked, D-alanine substituted + 24 Diphosphate  (cytosol)
   Genes: dltD [DFR54_RS11765]

38. myristoyl-lipoteichoic acid synthesis (n=24), linked, N-acetylglucosamine substituted (TECA5S140), EC 2.7.8.-
   Myristoyllipoteichoic acid (n=24), linked, unsubstituted + 24 UDP-N-acetyl-alpha-D-glucosamine(2-) ⇌ 24 H+ + Myristoyllipoteichoic acid (n=24), linked, N-acetyl-D-glucosamine + 24 UDP  (cytosol)
   Genes: DFR54_RS06590

39. palmitoyl-lipoteichoic acid synthesis (n=24), linked, unsubstituted (TECA1S160), EC 2.7.8.12
   24 CDPglycerol + Diglucosyl-1,2 dipalmitoylglycerol ⇌ 24 CMP + 24 H+ + Palmitoyllipoteichoic acid (n=24), linked, unsubstituted  (cytosol)
   Genes: DFR54_RS06560

40. Palmitoyl-lipoteichoic acid synthesis n=24 unlinked D-alanine substituted (TECA3S160)
   24 D-alanine + 24 ATP + Palmitoyllipoteichoic acid (n=24), linked, unsubstituted → 24 AMP + 24 H2O + Palmitoyllipoteichoic acid (n=24), linked, D-alanine substituted + 24 Diphosphate  (cytosol)
   Genes: dltD [DFR54_RS11765]

41. palmitoyl-lipoteichoic acid synthesis (n=24), linked, N-acetylglucosamine substituted (TECA5S160), EC 2.7.8.-
   Palmitoyllipoteichoic acid (n=24), linked, unsubstituted + 24 UDP-N-acetyl-alpha-D-glucosamine(2-) ⇌ 24 H+ + Palmitoyllipoteichoic acid (n=24), linked, N-acetyl-D-glucosamine + 24 UDP  (cytosol)
   Genes: DFR54_RS06590

42. anteisopentadecanoyl-lipoteichoic acid synthesis (n=24), linked, unsubstituted (TECA1SAI15), EC 2.7.8.12
   24 CDPglycerol + Diglucosyl-1,2 dianteisopentadecanoylglycerol ⇌ Anteisopentadecanoyllipoteichoic acid (n=24), linked, unsubstituted + 24 CMP + 24 H+  (cytosol)
   Genes: DFR54_RS06560

43. Anteisopentadecanoyl-lipoteichoic acid synthesis n=24 unlinked D-alanine substituted (TECA3SAI15)
   Anteisopentadecanoyllipoteichoic acid (n=24), linked, unsubstituted + 24 D-alanine + 24 ATP → Anteisopentadecanoyllipoteichoic acid (n=24), linked, D-alanine substituted + 24 AMP + 24 H2O + 24 Diphosphate  (cytosol)
   Genes: dltD [DFR54_RS11765]

44. anteisopentadecanoyl-lipoteichoic acid synthesis (n=24), linked, N-acetylglucosamine substituted (TECA5SAI15), EC 2.7.8.-
   Anteisopentadecanoyllipoteichoic acid (n=24), linked, unsubstituted + 24 UDP-N-acetyl-alpha-D-glucosamine(2-) ⇌ Anteisopentadecanoyllipoteichoic acid (n=24), linked, N-acetyl-D-glucosamine + 24 H+ + 24 UDP  (cytosol)
   Genes: DFR54_RS06590

45. anteisoheptadecanoyl-lipoteichoic acid synthesis (n=24), linked, unsubstituted (TECA1SAI17), EC 2.7.8.12
   24 CDPglycerol + Diglucosyl-1,2 dianteisoheptadecanoylglycerol ⇌ Anteisoheptadecanoyllipoteichoic acid (n=24), linked, unsubstituted + 24 CMP + 24 H+  (cytosol)
   Genes: DFR54_RS06560

46. Anteisoheptadecanoyl-lipoteichoic acid synthesis n=24 linked glucose substituted (TECA2SAI17)
   Anteisoheptadecanoyllipoteichoic acid (n=24), linked, unsubstituted + 24 UDPglucose ⇌ Anteisoheptadecanoyllipoteichoic acid (n=24), linked, glucose substituted + 24 H+ + 24 UDP  (cytosol)

47. Anteisoheptadecanoyl-lipoteichoic acid synthesis n=24 unlinked D-alanine substituted (TECA3SAI17)
   Anteisoheptadecanoyllipoteichoic acid (n=24), linked, unsubstituted + 24 D-alanine + 24 ATP → Anteisoheptadecanoyllipoteichoic acid (n=24), linked, D-alanine substituted + 24 AMP + 24 H2O + 24 Diphosphate  (cytosol)
   Genes: dltD [DFR54_RS11765]

48. anteisoheptadecanoyl-lipoteichoic acid synthesis (n=24), linked, N-acetylglucosamine substituted (TECA5SAI17), EC 2.7.8.-
   Anteisoheptadecanoyllipoteichoic acid (n=24), linked, unsubstituted + 24 UDP-N-acetyl-alpha-D-glucosamine(2-) ⇌ Anteisoheptadecanoyllipoteichoic acid (n=24), linked, N-acetyl-D-glucosamine + 24 H+ + 24 UDP  (cytosol)
   Genes: DFR54_RS06590

49. isotetradecanoyl-lipoteichoic acid synthesis (n=24), linked, unsubstituted (TECA1SI14), EC 2.7.8.12
   24 CDPglycerol + Diglucosyl-1,2 diisotetradecanoylglycerol ⇌ 24 CMP + 24 H+ + Isotetradecanoyllipoteichoic acid (n=24), linked, unsubstituted  (cytosol)
   Genes: DFR54_RS06560

50. Isotetradecanoyl-lipoteichoic acid synthesis n=24 unlinked D-alanine substituted (TECA3SI14)
   24 D-alanine + 24 ATP + Isotetradecanoyllipoteichoic acid (n=24), linked, unsubstituted → 24 AMP + 24 H2O + Isotetradecanoyllipoteichoic acid (n=24), linked, D-alanine substituted + 24 Diphosphate  (cytosol)
   Genes: dltD [DFR54_RS11765]

51. isotetradecanoyl-lipoteichoic acid synthesis (n=24), linked, N-acetylglucosamine substituted (TECA5SI14), EC 2.7.8.-
   Isotetradecanoyllipoteichoic acid (n=24), linked, unsubstituted + 24 UDP-N-acetyl-alpha-D-glucosamine(2-) ⇌ 24 H+ + Isotetradecanoyllipoteichoic acid (n=24), linked, N-acetyl-D-glucosamine + 24 UDP  (cytosol)
   Genes: DFR54_RS06590

52. isopentadecanoyl-lipoteichoic acid synthesis (n=24), linked, unsubstituted (TECA1SI15), EC 2.7.8.12
   24 CDPglycerol + Diglucosyl-1,2 diisopentadecanoylglycerol ⇌ 24 CMP + 24 H+ + Isopentadecanoyllipoteichoic acid (n=24), linked, unsubstituted  (cytosol)
   Genes: DFR54_RS06560

53. Isopentadecanoyl-lipoteichoic acid synthesis n=24 unlinked D-alanine substituted (TECA3SI15)
   24 D-alanine + 24 ATP + Isopentadecanoyllipoteichoic acid (n=24), linked, unsubstituted → 24 AMP + 24 H2O + Isopentadecanoyllipoteichoic acid (n=24), linked, D-alanine substituted + 24 Diphosphate  (cytosol)
   Genes: dltD [DFR54_RS11765]

54. isopentadecanoyl-lipoteichoic acid synthesis (n=24), linked, N-acetylglucosamine substituted (TECA5SI15), EC 2.7.8.-
   Isopentadecanoyllipoteichoic acid (n=24), linked, unsubstituted + 24 UDP-N-acetyl-alpha-D-glucosamine(2-) ⇌ 24 H+ + Isopentadecanoyllipoteichoic acid (n=24), linked, N-acetyl-D-glucosamine + 24 UDP  (cytosol)
   Genes: DFR54_RS06590

55. isohexadecanoyl-lipoteichoic acid synthesis (n=24), linked, unsubstituted (TECA1SI16), EC 2.7.8.12
   24 CDPglycerol + Diglucosyl-1,2 diisohexadecanoylglycerol ⇌ 24 CMP + 24 H+ + Isohexadecanoyllipoteichoic acid (n=24), linked, unsubstituted  (cytosol)
   Genes: DFR54_RS06560

56. Isohexadecanoyl-lipoteichoic acid synthesis n=24 unlinked D-alanine substituted (TECA3SI16)
   24 D-alanine + 24 ATP + Isohexadecanoyllipoteichoic acid (n=24), linked, unsubstituted → 24 AMP + 24 H2O + Isohexadecanoyllipoteichoic acid (n=24), linked, D-alanine substituted + 24 Diphosphate  (cytosol)
   Genes: dltD [DFR54_RS11765]

57. isohexadecanoyl-lipoteichoic acid synthesis (n=24), linked, N-acetylglucosamine substituted (TECA5SI16), EC 2.7.8.-
   Isohexadecanoyllipoteichoic acid (n=24), linked, unsubstituted + 24 UDP-N-acetyl-alpha-D-glucosamine(2-) ⇌ 24 H+ + Isohexadecanoyllipoteichoic acid (n=24), linked, N-acetyl-D-glucosamine + 24 UDP  (cytosol)
   Genes: DFR54_RS06590

58. UDP-N-acetylenolpyruvoylglucosamine reductase (UAPGR), EC 1.1.1.158
   H+ + NADPH + UDP-N-acetyl-3-O-(1-carboxyvinyl)-D-glucosamine → NADP+ + UDP-N-acetylmuramate  (cytosol)
   Genes: murB [DFR54_RS02265]

59. UDP-N-acetylmuramoyl-L-alanine synthetase (UAMAS), EC 6.3.2.8
   L-alanine + ATP + UDP-N-acetylmuramate → ADP + H+ + phosphate + UDP-N-acetylmuramoyl-L-alanine  (cytosol)
   Genes: murC [DFR54_RS08555]

60. UDP-N-acetylmuramoyl-L-alanyl-D-glutamate synthetase (UAMAGS), EC 6.3.2.9
   ATP + D-Glutamate + UDP-N-acetylmuramoyl-L-alanine → ADP + H+ + phosphate + UDP-N-acetylmuramoyl-L-alanyl-D-glutamate  (cytosol)
   Genes: murD [DFR54_RS07100]

61. UDP-N-acetylmuramoyl-L-alanyl-D-glutamyl-meso-2,6-diaminopimelate synthetase (UAAGDS), EC 6.3.2.13
   meso-2,6-Diaminoheptanedioate + ATP + UDP-N-acetylmuramoyl-L-alanyl-D-glutamate → ADP + H+ + phosphate + UDP-N-acetylmuramoyl-L-alanyl-D-gamma-glutamyl-meso-2,6-diaminopimelate  (cytosol)

62. UDP-N-acetylmuramoyl-L-alanyl-D-glutamyl-meso-2,6-diaminopimeloyl-D-alanyl-D-alanine synthetase (UGMDDS), EC 6.3.2.15
   D-Alanyl-D-alanine + ATP + UDP-N-acetylmuramoyl-L-alanyl-D-gamma-glutamyl-meso-2,6-diaminopimelate → ADP + H+ + phosphate + UDP-N-acetylmuramoyl-L-alanyl-D-glutamyl-meso-2,6-diaminopimeloyl-D-alanyl-D-alanine  (cytosol)

63. Undecaprenyl diphosphate synthase (UDCPDPS), EC 2.5.1.31
   Farnesyl diphosphate + 8 Isopentenyl diphosphate → 8 Diphosphate + Undecaprenyl diphosphate  (cytosol)
   Genes: uppS [DFR54_RS01260]

Genes: DFR54_RS06590, dltA, dltD, dltB, DFR54_RS06275, DFR54_RS06575, DFR54_RS06560, glmU, glnA, plsY, plsX, mraY, DFR54_RS04360, DFR54_RS11200, DFR54_RS07975, glmM, DFR54_RS08055, rfbC, DFR54_RS06580, DFR54_RS06565, murG, murD, murC, murB, DFR54_RS01310, uppS